Organism: Panicum hallii
Source: MapMan bin assignment (PLAZA 5.0)

Genes assigned to this bin (2):
- Pahal.1G305900
- Pahal.4G298100

MapMan bin: Solute transport > carrier-mediated transport > DMT superfamily > NST-TPT group > nucleotide sugar transporter (UTR7)
Identifier: 24.2.1.1.8
Parent bin: Solute transport > carrier-mediated transport > DMT superfamily > NST-TPT group
